Organism: Enterocloster clostridioformis. Proteins placed by automatic annotation (unreviewed entries).

Member: dTDP-4-dehydrorhamnose 3,5-epimerase (EC 5.1.3.13). Genes: rmlC (NCTC11224_00967, A0A174FST4)
  dTDP-4-dehydro-6-deoxy-alpha-D-glucose = dTDP-4-dehydro-beta-L-rhamnose [RHEA:16969]
Other members. Genes: rmlD_1 (NCTC11224_00943, A0A174FKU2), rmlD_3 (NCTC11224_04534, A0A174HHA9), rmlD_2 (NCTC11224_01994, A0A174J3U2)

Pathway: dTDP-L-rhamnose biosynthesis (carbohydrate biosynthesis) in Enterocloster clostridioformis.
